One subsystem of KBase model GCF_000828915.1, a genome-scale metabolic model of Serpentinimonas maccroryi: 4 reactions and 3 genes.
The model file names no subsystems; reactions are grouped by the subsystem or pathway that their identifiers have in BiGG, VMH, KEGG or MetaCyc, so a group may be only a fragment of its pathway.

reaction | equation | compartment | EC | gene rule | PMID
D-Mannose 6-phosphate 1,6-phosphomutase | D-mannose-6-phosphate ⇌ D-Mannose1-phosphate | cytosol | 5.4.2.8 | SMCB_RS02205 | -
GTP:alpha-D-mannose-1-phosphate guanylyltransferase | GTP + D-Mannose1-phosphate ⇌ PPi + GDP-mannose | cytosol | 2.7.7.13 | SMCB_RS01400 | -
ATP:D-fructose-1-phosphate 6-phosphotransferase | ADP + H+ + D-fructose-1,6-bisphosphate → ATP + D-fructose-1-phosphate | cytosol | 2.7.1.56 | - | -
D-Fructose 1-phosphate D-glyceraldehyde-3-phosphate-lyase | D-fructose-1-phosphate ⇌ Glycerone-phosphate + D-Glyceraldehyde | cytosol | 4.1.2.13 | SMCB_RS11660 | -

Subsystem: Fructose and mannose metabolism